Organism: Alkalicoccus urumqiensis. Proteins placed by automatic annotation (unreviewed entries).

Member: aldose 1-epimerase (EC 5.1.3.3). Genes: C6I21_13450 (A0A2P6MEJ9)
  alpha-D-glucose = beta-D-glucose [RHEA:10264]

Pathway: hexose metabolism (carbohydrate metabolism) in Alkalicoccus urumqiensis.
